Ectoine biosynthesis in Vibrio qinghaiensis

Class: Amine and polyamine biosynthesis. Proteins placed by automatic annotation (unreviewed entries).

Sub-pathway: L-ectoine from L-aspartate 4-semialdehyde
Step 1 of 3: diaminobutyrate--2-oxoglutarate transaminase (EC 2.6.1.76). Genes: ectB (CCZ37_14830, A0A223N260)
  L-2,4-diaminobutanoate + 2-oxoglutarate = L-aspartate 4-semialdehyde + L-glutamate [RHEA:11160]
Step 2 of 3: diaminobutyrate acetyltransferase (EC 2.3.1.178). Genes: ectA (CCZ37_14825, A0A223N2C8)
  L-2,4-diaminobutanoate + acetyl-CoA = (2S)-4-acetamido-2-aminobutanoate + CoA + H(+) [RHEA:16901]
Step 3 of 3: ectoine synthase (EC 4.2.1.108). Genes: ectC (CCZ37_14835, A0A223N265)
  (2S)-4-acetamido-2-aminobutanoate = L-ectoine + H2O [RHEA:17281]
